Ribosome 30S subunit in Pseudoclostridium thermosuccinogenes DSM 5807

Genome GCF_002896855.1 (Clostridia); 21 of 21 orthologous groups present.

- RpsA, Ribosomal protein S1 (COG0539): CDO33_RS07305 (WP_103083094.1, 680 aa)
- RpsB, Ribosomal protein S2 (COG0052): CDO33_RS05930 (WP_103080215.1, 265 aa)
- RpsC, Ribosomal protein S3 (COG0092): CDO33_RS17870 (WP_103082534.1, 222 aa)
- RpsD, Ribosomal protein S4 or related protein (COG0522): CDO33_RS17760 (WP_103082555.1, 208 aa), CDO33_RS20515 (WP_103081856.1, 193 aa)
- RpsE, Ribosomal protein S5 (COG0098): CDO33_RS17815 (WP_103082544.1, 166 aa)
- RpsF, Ribosomal protein S6 (COG0360): CDO33_RS00555 (WP_103080397.1, 95 aa)
- RpsG, Ribosomal protein S7 (COG0049): CDO33_RS15620 (WP_103080997.1, 156 aa)
- RpsH, Ribosomal protein S8 (COG0096): CDO33_RS17830 (WP_103082541.1, 132 aa)
- RpsI, Ribosomal protein S9 (COG0103): CDO33_RS17710 (WP_103082567.1, 130 aa)
- RpsJ, Ribosomal protein S10 (COG0051): CDO33_RS17905 (WP_103082527.1, 103 aa)
- RpsK, Ribosomal protein S11 (COG0100): CDO33_RS17765 (WP_103082554.1, 134 aa)
- RpsL, Ribosomal protein S12 (COG0048): CDO33_RS15625 (WP_103080998.1, 142 aa)
- RpsM, Ribosomal protein S13 (COG0099): CDO33_RS17770 (WP_103082553.1, 123 aa)
- RpsN, Ribosomal protein S14 (COG0199): CDO33_RS11825 (WP_103081779.1, 61 aa), CDO33_RS17835 (WP_103082540.1, 61 aa)
- RpsO, Ribosomal protein S15P/S13E (COG0184): CDO33_RS07030 (WP_103081984.1, 87 aa)
- RpsP, Ribosomal protein S16 (COG0228): CDO33_RS08540 (WP_103081183.1, 81 aa)
- RpsQ, Ribosomal protein S17 (COG0186): CDO33_RS17855 (WP_103082537.1, 85 aa)
- RpsR, Ribosomal protein S18 (COG0238): CDO33_RS00565 (WP_103080395.1, 96 aa)
- RpsS, Ribosomal protein S19 (COG0185): CDO33_RS17880 (WP_103082532.1, 94 aa)
- RpsT, Ribosomal protein S20 (COG0268): CDO33_RS09395 (WP_103081234.1, 87 aa)
- RpsU, Ribosomal protein S21 (COG0828): CDO33_RS09445 (WP_103081243.1, 58 aa)
